GMP biosynthesis in Klenkia brasiliensis

Class: Purine metabolism. Proteins placed by automatic annotation (unreviewed entries).

Sub-pathway: GMP from XMP (L-Gln route)
Step 1 of 1: GMP synthase (glutamine-hydrolyzing) (EC 6.3.5.2). Genes: guaA (SAMN05660324_1793, A0A1G7R9L7)
  XMP + L-glutamine + ATP + H2O = GMP + L-glutamate + AMP + diphosphate + 2 H(+) [RHEA:11680]
